Glyoxylate cycle in Momordica charantia

Class: Carbohydrate metabolism. Proteins placed by automatic annotation (unreviewed entries).

Sub-pathway: (S)-malate from isocitrate
Step 2 of 2: malate synthase (EC 2.3.3.9). Genes: LOC111008963 (A0A6J1CAL4)
  glyoxylate + acetyl-CoA + H2O = (S)-malate + CoA + H(+) [RHEA:18181]

Not placed at a step:
Other members. Genes: LOC111011372 (A0A6J1CI35)
